Organism: Fragaria vesca
Source: MapMan bin assignment (PLAZA 5.0)

Genes assigned to this bin (1):
- FvH4_6g20290

MapMan bin: RNA biosynthesis > RNA polymerase II-dependent transcription > transcription co-activation > MEDIATOR complex > tail module > component MED3/MED27
Identifier: 15.3.4.4.3.2
Parent bin: RNA biosynthesis > RNA polymerase II-dependent transcription > transcription co-activation > MEDIATOR complex > tail module
